Other Amino Acid Metabolism in Hyphomicrobium zavarzinii ATCC 27496 ZV 622
Subsystem of EMBL GEMs Hyphomicrobium zavarzinii ATCC 27496 ZV 622, a genome-scale metabolic model of Hyphomicrobium zavarzinii ATCC 27496 ZV 622. It holds 3 reactions and 3 genes.
The model file names no subsystems; reactions are grouped by the subsystem or pathway that their identifiers have in BiGG, VMH, KEGG or MetaCyc, so a group may be only a fragment of its pathway.

1. Choline dehydrogenase, EC 1.1.1.1
   Choline + NAD+ -> Betaine aldehyde + H+ + NADH  (cytosol)

2. D amino acid oxidase, EC 1.4.3.3
   D-Alanine + H2O + O2 -> Hydrogen peroxide + Ammonium + Pyruvate  (cytosol)
   Genes: WP_020087612.1

3. G glutamyltransferase, EC 2.3.2.2
   L-Alanine + Reduced glutathione -> Cys-Gly + 5 L Glutamyl L alanine  (cytosol)
   Genes: WP_020085997.1 and WP_020087613.1